Organism: Rattus norvegicus (translated from human by orthology)
Evidence: text mining, prediction, high-throughput screens or automatic expansion of pathway diagrams; not curated as such by hand

Text-mined or predicted regulation:
Dlx5 induces transcription of [this gene product] [GEREDB; PMID 12815054, 16115867, 18021172]
Smad6 represses transcription of [this gene product] [GEREDB; PMID 10748100, 11737269, 15498344]
A6KB14 represses transcription of [this gene product] [GEREDB; PMID 20440096]
Esrrg (Estrogen-related receptor gamma) represses transcription of [this gene product] [GEREDB; PMID 19324883]
Myc (Myc proto-oncogene protein) induces transcription of [this gene product] [ExTRI; PMID 18201971]
Transcription factors without a cited paper, each regulates transcription of [this gene product]: A0A8I5ZMQ8, Egr1, Esr1, Ets1, Hnf4a, Tfap2c [PAZAR, DoRothEA confidence D]; E2f4 [ARACNe-GTEx, PAZAR, DoRothEA confidence D]; Nrf1, Srebf2 [ReMap, DoRothEA confidence D]

Target: Wdr5
Identifier: Q498M4
Protein name: WD repeat-containing protein 5